Polypeptide chain elongation in Amnibacterium flavum

Class: Protein biosynthesis. Proteins placed by automatic annotation (unreviewed entries).

Other members. Genes: efp (DDQ50_11575, A0A2V1HP79)
